Pyruvate oxidation in Cutibacterium acnes KPA171202

Genome GCF_000008345.1 (Actinomycetota); 8 of 10 orthologous groups present.

- AcoB, Pyruvate/2-oxoglutarate/acetoin dehydrogenase complex, dehydrogenase (E1) component, beta subunit (COG0022; EC 1.2.4.1): PPA_RS10505 (WP_002530734.1, 334 aa)
  N(6)-[(R)-lipoyl]-L-lysyl-[protein] + pyruvate + H(+) = N(6)-[(R)-S(8)-acetyldihydrolipoyl]-L-lysyl-[protein] + CO2
- AceF, Pyruvate/2-oxoglutarate dehydrogenase complex, dihydrolipoamide acyltransferase (E2) component (COG0508; EC 2.3.1.12): PPA_RS03545 (WP_009640410.1, 457 aa), PPA_RS06360 (WP_002531354.1, 1236 aa), PPA_RS10500 (WP_171011085.1, 464 aa)
  N(6)-[(R)-dihydrolipoyl]-L-lysyl-[protein] + acetyl-CoA = N(6)-[(R)-S(8)-acetyldihydrolipoyl]-L-lysyl-[protein] + CoA
- PorA, Pyruvate:ferredoxin oxidoreductase or related 2-oxoacid:ferredoxin oxidoreductase, alpha subunit (COG0674; EC 1.2.7.1): PPA_RS00830 (WP_002526005.1, 1204 aa), PPA_RS09580 (WP_002525166.1, 655 aa)
  2 oxidized [2Fe-2S]-[ferredoxin] + pyruvate + CoA = 2 reduced [2Fe-2S]-[ferredoxin] + acetyl-CoA + CO2 + H(+)
- PorB, Pyruvate:ferredoxin oxidoreductase or related 2-oxoacid:ferredoxin oxidoreductase, beta subunit (COG1013; EC 1.2.7.1): PPA_RS00830 (WP_002526005.1, 1204 aa), PPA_RS09585 (WP_002531307.1, 361 aa)
  2 oxidized [2Fe-2S]-[ferredoxin] + pyruvate + CoA = 2 reduced [2Fe-2S]-[ferredoxin] + acetyl-CoA + CO2 + H(+)
- PorG, Pyruvate:ferredoxin oxidoreductase or related 2-oxoacid:ferredoxin oxidoreductase, gamma subunit (COG1014; EC 1.2.7.1): PPA_RS00830 (WP_002526005.1, 1204 aa), PPA_RS09580 (WP_002525166.1, 655 aa)
  2 oxidized [2Fe-2S]-[ferredoxin] + pyruvate + CoA = 2 reduced [2Fe-2S]-[ferredoxin] + acetyl-CoA + CO2 + H(+)
- AcoA, TPP-dependent pyruvate or acetoin dehydrogenase subunit alpha (COG1071; EC 1.2.4.1): PPA_RS10510 (WP_002530735.1, 351 aa)
  N(6)-[(R)-lipoyl]-L-lysyl-[protein] + pyruvate + H(+) = N(6)-[(R)-S(8)-acetyldihydrolipoyl]-L-lysyl-[protein] + CO2
- PorD, Pyruvate:ferredoxin oxidoreductase or related 2-oxoacid:ferredoxin oxidoreductase, delta subunit (COG1144; EC 1.2.7.1): PPA_RS00835 (WP_002518640.1, 605 aa)
  2 oxidized [2Fe-2S]-[ferredoxin] + pyruvate + CoA = 2 reduced [2Fe-2S]-[ferredoxin] + acetyl-CoA + CO2 + H(+)
- AceE, Pyruvate dehydrogenase complex, dehydrogenase (E1) component (COG2609; EC 1.2.4.1): PPA_RS04990 (WP_002525003.1, 928 aa)
  N(6)-[(R)-lipoyl]-L-lysyl-[protein] + pyruvate + H(+) = N(6)-[(R)-S(8)-acetyldihydrolipoyl]-L-lysyl-[protein] + CO2
Not found in this genome: PflD (COG1882), PDC1 (COG3961)
